Siroheme biosynthesis in Caenimonas koreensis DSM 17982

Class: Porphyrin-containing compound metabolism. Proteins placed by automatic annotation (unreviewed entries).

Other members. Genes: cobA (GHT07_11195, A0A844B8S2)
